Lipid metabolism > lipid droplet-associated activities
Ceratophyllum demersum, MapMan bin assignment (PLAZA 5.0)

Identifier: 5.9
Parent bin: Lipid metabolism
Child terms with annotated genes: Lipid metabolism > lipid droplet-associated activities > lipid droplet biogenesis factor (SEIPIN) (2); Lipid metabolism > lipid droplet-associated activities > lipid droplet structural protein (OLEOSIN/OLO) (10); Lipid metabolism > lipid droplet-associated activities > peroxygenase (CALEOSIN/CLO/PXG) (6); Lipid metabolism > lipid droplet-associated activities > dehydrogenase (STEROLEOSIN/SLO/HSD) (3); Lipid metabolism > lipid droplet-associated activities > associated factor (LDAP) (3); Lipid metabolism > lipid droplet-associated activities > associated factor (LDIP) (2); Lipid metabolism > lipid droplet-associated activities > associated factor (OBAP) (2)

Lipid metabolism > lipid droplet-associated activities > lipid droplet biogenesis factor (SEIPIN) (2):
- CDE02G2274
- CDE04G0871

Lipid metabolism > lipid droplet-associated activities > lipid droplet structural protein (OLEOSIN/OLO) (10):
CDE02G3253, CDE02G4672, CDE04G1920, CDE06G1043, CDE06G2136, CDE06G2442, CDE07G0568, CDE07G1980, CDE09G0809, CDE11G0672

Lipid metabolism > lipid droplet-associated activities > peroxygenase (CALEOSIN/CLO/PXG) (6):
CDE05G1522 CDE05G2415 CDE04G0482 CDE05G2055 CDE05G0847 CDE11G1121

Lipid metabolism > lipid droplet-associated activities > dehydrogenase (STEROLEOSIN/SLO/HSD) (3):
CDE05G0572, CDE06G1632, CDE05G1322

Lipid metabolism > lipid droplet-associated activities > associated factor (LDAP) (3):
CDE02G2679 CDE05G1419 CDE11G1119

Lipid metabolism > lipid droplet-associated activities > associated factor (LDIP) (2):
CDE05G2820, CDE11G1189

Lipid metabolism > lipid droplet-associated activities > associated factor (OBAP) (2):
- CDE02G0623
- CDE06G2642
